Organism: Erwinia typographi. Proteins placed by automatic annotation (unreviewed entries).

Sub-pathway: L-ornithine from N(2)-acetyl-L-ornithine (linear)
Step 1 of 1: acetylornithine deacetylase (EC 3.5.1.16). Genes: argE (NG99_26550, A0A0A3ZK83)
  N(2)-acetyl-L-ornithine + H2O = L-ornithine + acetate [RHEA:15941]

Sub-pathway: N(2)-acetyl-L-ornithine from L-glutamate
Step 1 of 4: amino-acid N-acetyltransferase (EC 2.3.1.1). Genes: argA (NG99_25535, A0A0A3YM61)
  L-glutamate + acetyl-CoA = N-acetyl-L-glutamate + CoA + H(+) [RHEA:24292]
Step 2 of 4: acetylglutamate kinase (EC 2.7.2.8). Genes: argB (NG99_26560, A0A0A3YHQ3)
  N-acetyl-L-glutamate + ATP = N-acetyl-L-glutamyl 5-phosphate + ADP [RHEA:14629]
Step 3 of 4: N-acetyl-gamma-glutamyl-phosphate reductase (EC 1.2.1.38). Genes: argC (NG99_26555, A0A0A3YKY0)
  N-acetyl-L-glutamate 5-semialdehyde + phosphate + NADP(+) = N-acetyl-L-glutamyl 5-phosphate + NADPH + H(+) [RHEA:21588]
Step 4 of 4: acetylornithine transaminase (EC 2.6.1.11); succinyldiaminopimelate transaminase (EC 2.6.1.17). Genes: argD (NG99_17215, A0A0A3YW55), argD (NG99_06770, A0A0A4AAJ8)
  N(2)-acetyl-L-ornithine + 2-oxoglutarate = N-acetyl-L-glutamate 5-semialdehyde + L-glutamate [RHEA:18049]
  N-succinyl-(2S,6S)-2,6-diaminopimelate + 2-oxoglutarate = (S)-2-succinylamino-6-oxoheptanedioate + L-glutamate [RHEA:11960]

Sub-pathway: carbamoyl phosphate from bicarbonate
Step 1 of 1: carbamoyl-phosphate synthase (glutamine-hydrolyzing) (EC 6.3.5.5). Genes: carA (NG99_21880, A0A0A3YNN1)
  hydrogencarbonate + L-glutamine + 2 ATP + H2O = carbamoyl phosphate + L-glutamate + 2 ADP + phosphate + 2 H(+) [RHEA:18633]
  L-glutamine + H2O = L-glutamate + NH4(+) [RHEA:15889]
Step 1 of 1: carbamoyl-phosphate synthase (glutamine-hydrolyzing) (EC 6.3.5.5); carbamoyl-phosphate synthase (ammonia) (EC 6.3.4.16). Genes: carB (NG99_21875, A0A0A3YSU1)
  hydrogencarbonate + L-glutamine + 2 ATP + H2O = carbamoyl phosphate + L-glutamate + 2 ADP + phosphate + 2 H(+) [RHEA:18633]
  hydrogencarbonate + NH4(+) + 2 ATP = carbamoyl phosphate + 2 ADP + phosphate + 2 H(+) [RHEA:18029]

Sub-pathway: L-arginine from L-ornithine and carbamoyl phosphate
Step 2 of 3: argininosuccinate synthase (EC 6.3.4.5). Genes: argG (NG99_26565, A0A0A3YHP2)
  L-citrulline + L-aspartate + ATP = 2-(N(omega)-L-arginino)succinate + AMP + diphosphate + H(+) [RHEA:10932]
Step 3 of 3: argininosuccinate lyase (EC 4.3.2.1). Genes: argH (NG99_26570, A0A0A3YLE4), argH (NG99_19300, A0A0A3YVD0)
  2-(N(omega)-L-arginino)succinate = fumarate + L-arginine [RHEA:24020]

Not placed at a step:
Other members. Genes: argR (NG99_07490, A0A0A3Z6J3)

Pathway: L-arginine biosynthesis (amino-acid biosynthesis) in Erwinia typographi.
